# Selenocompound metabolism - Plecotus auritus (brown big-eared bat)
KEGG pathway pots00450
Organism: Plecotus auritus (brown big-eared bat)
Derived from the reference map by orthology, which does not show that the pathway is active here.
Only part of this genome's gene assignments is listed here.
Class: Metabolism > Metabolism of other amino acids

## Reactions
  L-Selenocysteine => L-Alanine + Hydrogen selenide. L-Selenocysteine + Reduced acceptor <=> Hydrogen selenide + L-Alanine + Acceptor (R03599, EC 4.4.1.16). Catalysed by selenocysteine lyase: SCLY (308248715).
  Hydrogen selenide => Selenophosphoric acid. ATP + Hydrogen selenide + H2O <=> AMP + Selenophosphoric acid + Orthophosphate (R03595, EC 2.7.9.3). Catalysed by selenide, water dikinase: SEPHS1 (308243939), AC0HY7_020610 (308253777), SEPHS2 (308254095).
  O-Phosphoseryl-tRNA(Sec) + Selenophosphoric acid => L-Selenocysteinyl-tRNA(Sec). O-Phosphoseryl-tRNA(Sec) + Selenophosphoric acid + H2O <=> L-Selenocysteinyl-tRNA(Sec) + 2 Orthophosphate (R08224, EC 2.9.1.2). Catalysed by O-phospho-L-seryl-tRNASec:L-selenocysteinyl-tRNA synthase: SEPSECS (308234049).
  Se-Methyl-L-selenocysteine => Methaneselenol. Se-Methyl-L-selenocysteine + H2O <=> Pyruvate + Ammonia + Methaneselenol (R09366, EC 4.4.1.13). Catalysed by kynurenine---oxoglutarate transaminase / cysteine-S-conjugate beta-lyase / glutamine---phenylpyruvate transaminase: KYAT3 (308242867), KYAT1 (308247972).
  Se-Methyl-L-selenocysteine => Methylselenopyruvate. Se-Methyl-L-selenocysteine + 4-Methylthio-2-oxobutanoic acid <=> Methylselenopyruvate + L-Methionine (R09373, EC 2.6.1.-). Catalysed by kynurenine---oxoglutarate transaminase / cysteine-S-conjugate beta-lyase / glutamine---phenylpyruvate transaminase: KYAT3, KYAT1.
  L-Selenocystathionine => Selenohomocysteine. L-Selenocystathionine + H2O <=> Selenohomocysteine + Ammonia + Pyruvate (R04941, EC 4.4.1.13). Catalysed by kynurenine---oxoglutarate transaminase / cysteine-S-conjugate beta-lyase / glutamine---phenylpyruvate transaminase: KYAT3, KYAT1.
  Selenite => Hydrogen selenide. Hydrogen selenide + 3 NADP+ + 3 H2O <=> Selenite + 3 NADPH + 5 H+ (R03596, EC 1.8.1.9). Catalysed by thioredoxin reductase (NADPH): TXNRD2 (308238374), TXNRD1 (308245458), TXNRD3 (308255730).
  Methylselenic acid => Methaneselenol. 2 NADPH + 2 H+ + Methylselenic acid <=> 2 NADP+ + 2 H2O + Methaneselenol (R09372, EC 1.8.1.9). Catalysed by thioredoxin reductase (NADPH): TXNRD2, TXNRD1, TXNRD3.
